A KEGG organism pathway
Organism: Myotis yumanensis (Yuma myotis) (Eukaryotes > Animals > Mammals > Chiroptera)
Genes are placed on KEGG's reference pathway by orthology. The organism may not use every step.

Genes:
- POLE (138997733): DNA polymerase epsilon subunit 1 [K02324; EC 2.7.7.7]
- POLE2 (139021151): DNA polymerase epsilon subunit 2 [K02325; EC 2.7.7.7]
- POLE3 (139020841): DNA polymerase epsilon subunit 3 [K02326; EC 2.7.7.7]
- POLD1 (138999502): DNA polymerase delta subunit 1 [K02327; EC 2.7.7.7]
- POLD2 (139016615): DNA polymerase delta subunit 2 [K02328]
- POLB (139006026): DNA polymerase beta [K02330; EC 2.7.7.7, 4.2.99.-]
- POLG (138998643): DNA polymerase gamma 1 [K02332; EC 2.7.7.7]
- POLG2 (138993668): DNA polymerase gamma 2 [K02333]
- POLD3 (139017338): DNA polymerase delta subunit 3 [K03504]
- POLD4 (139018808): DNA polymerase delta subunit 4 [K03505]
- POLE4 (139019467): DNA polymerase epsilon subunit 4 [K03506; EC 2.7.7.7]
- POLL (139021797): DNA polymerase lambda [K03512; EC 2.7.7.7, 4.2.99.-]
- MUTYH (139003254): A/G-specific adenine glycosylase [K03575; EC 3.2.2.31]
- UNG (138997822): uracil-DNA glycosylase [K03648; EC 3.2.2.27]
- MPG (139009248): DNA-3-methyladenine glycosylase [K03652; EC 3.2.2.21]
- OGG1 (138992168): N-glycosylase/DNA lyase [K03660; EC 3.2.2.-, 4.2.99.18]
- FEN1 (139017762): flap endonuclease-1 [K04799; EC 3.1.-.-]
- PCNA (139013715): proliferating cell nuclear antigen [K04802]
- PARG (139022102): poly(ADP-ribose) glycohydrolase [K07759; EC 3.2.1.143]
- PNKP (139000382): bifunctional polynucleotide phosphatase/kinase [K08073; EC 3.1.3.32, 2.7.1.78]
- NEIL1 (139020377): endonuclease VIII-like 1 [K10567; EC 3.2.2.-, 4.2.99.18]
- NEIL2 (139010697): endonuclease VIII-like 2 [K10568; EC 3.2.2.-, 4.2.99.18]
- NEIL3 (139004824): endonuclease VIII-like 3 [K10569; EC 3.2.2.-, 4.2.99.18]
- LIG1 (138999418): DNA ligase 1 [K10747; EC 6.5.1.1, 6.5.1.6, 6.5.1.7]
- RFC1 (138996710): replication factor C subunit 1 [K10754]
- RFC4 (139004010): replication factor C subunit 2/4 [K10755]
- RFC2 (139008973): replication factor C subunit 2/4 [K10755]
- RFC5 (138997943): replication factor C subunit 3/5 [K10756]
- RFC3 (139006678): replication factor C subunit 3/5 [K10756]
- APEX1 (139017422): AP endonuclease 1 [K10771; EC 3.1.11.2]
- NTHL1 (139008290): endonuclease III [K10773; EC 3.2.2.-, 4.2.99.18]
- LIG3 (138994483): DNA ligase 3 [K10776; EC 6.5.1.1]
- PARP3 (138992508): protein mono-ADP-ribosyltransferase 3/4 [K10798; EC 2.4.2.-]
- PARP4 (139006749): protein mono-ADP-ribosyltransferase 3/4 [K10798; EC 2.4.2.-]
- SMUG1 (139007073): single-strand selective monofunctional uracil DNA glycosylase [K10800; EC 3.2.2.-]
- MBD4 (139022436): methyl-CpG-binding domain protein 4 [K10801; EC 3.2.2.-]
- HMGB1 (139006762): high mobility group protein B1 [K10802]
- 139010464: high mobility group protein B1 [K10802]
- XRCC1 (138999583): DNA-repair protein XRCC1 [K10803]
- 139001702: tyrosyl-DNA phosphodiesterase 1 [K10862; EC 3.1.4.-]
- TDP1 (139001954): tyrosyl-DNA phosphodiesterase 1 [K10862; EC 3.1.4.-]
- APTX (139021125): aprataxin [K10863; EC 3.6.1.70, 3.6.1.71, 3.6.1.72]
- ADPRS (139003173): poly(ADP-ribose) glycohydrolase ARH3 [K11687; EC 3.2.1.143]
- TDG (139007465): thymine-DNA glycosylase [K20813; EC 3.2.2.29]
- PARP1 (138999097): poly [ADP-ribose] polymerase 1 [K24070; EC 2.4.2.30]
- PARP2 (139017398): poly [ADP-ribose] polymerase 2 [K28005; EC 2.4.2.30]

The pathway described above: Base excision repair - Myotis yumanensis (Yuma myotis)
KEGG pathway myum03410
Class: Genetic Information Processing > Replication and repair
